MapMan bin: RNA processing > pre-mRNA splicing > spliceosome-associated non-snRNP MOS4-associated complex (MAC) > recruitment to spliceosome > arginine methyltransferase (PRMT5/CAU1)
Species: Dioscorea dumetorum
Database: MapMan bin assignment (PLAZA 5.0)
Identifier: 16.2.5.3.1
Parent bin: RNA processing > pre-mRNA splicing > spliceosome-associated non-snRNP MOS4-associated complex (MAC) > recruitment to spliceosome

Genes assigned to this bin (1):
- DDU500G0344
